One subsystem of AGORA2 Bifidobacterium kashiwanohense DSM 21854, a genome-scale metabolic model of Bifidobacterium kashiwanohense DSM 21854, version 2.01: 13 reactions and 12 genes.

- Acetate + ATP <-> Acetyl phosphate + ADP in the cytosol. acetate kinase (EC 2.7.2.1), encoded by g.239945.CDS.1723.
- Acetyl-CoA + phosphate <-> Acetyl phosphate + CoA in the cytosol. phosphotransacetylase (EC 2.3.1.8), encoded by g.239945.CDS.1011.
- CO2 + NADH + Succinyl-CoA -> 2-Oxoglutarate + CoA + NAD+ in the cytosol. 2-Oxogluterate synthase (EC 1.2.4.2, 1.8.1.4, 2.3.1.61), encoded by g.239945.CDS.1263.
- D-Glyceraldehyde + H+ + NADH <-> Glycerol + NAD+ in the cytosol. alcohol dehydrogenase (glycerol) (EC 1.1.1.1), encoded by g.239945.CDS.660.
- L-lactate -> Acetaldehyde + Formate in the cytosol. S lactate acetaldehyde lyase formate forming, encoded by g.239945.CDS.478.
- Acetaldehyde + CoA + NAD+ <-> Acetyl-CoA + H+ + NADH in the cytosol. acetaldehyde dehydrogenase (acetylating) (EC 1.2.1.10), encoded by g.239945.CDS.660.
- Acetyl-CoA + Carboxybiotin-carboxyl-carrier protein -> Holocarboxylase (biotin covalent bound to Lys residue of apoC) + Malonyl-CoA in the cytosol. Acetyl-CoA:carbon-dioxide ligase (ADP-forming) (EC 6.4.1.2), encoded by g.239945.CDS.1329 and g.239945.CDS.1329.
- glycolaldehyde + H+ + NADH <-> 1,2-Ethanediol + NAD+ in the cytosol. Lactaldehyde reductase (glycolaldehyde), encoded by g.239945.CDS.908.
- 2 Ferricytochrome c + L-lactate -> 2 Ferrocytochrome C + 2 H+ + Pyruvate in the cytosol. L-Lactate dehydrogenase, irreversible, encoded by g.239945.CDS.1620 or g.239945.CDS.871.
- CoA + Pyruvate -> Acetyl-CoA + Formate in the cytosol. pyruvate formate lyase (EC 2.3.1.54), encoded by g.239945.CDS.1314 or g.239945.CDS.1547.
- L-lactate + Ubiquinone-8 -> Pyruvate + Ubiquinol-8 in the cytosol. L-Lactate dehydrogenase (ubiquinone) (EC 1.1.2.3), encoded by g.239945.CDS.871 or g.239945.CDS.1620.
- L-lactate + Menaquinone 8 -> Menaquinol 8 + Pyruvate in the cytosol. L-Lactate dehydrogenase (menaquinone) (EC 1.1.2.3), encoded by g.239945.CDS.1620 or g.239945.CDS.871.
- CO2 + H2O + Phosphoenolpyruvate -> H+ + Oxaloacetate + phosphate in the cytosol. phosphoenolpyruvate carboxylase (EC 4.1.1.31), encoded by g.239945.CDS.1019.

Genes: g.239945.CDS.660, g.239945.CDS.1329, g.239945.CDS.1723, g.239945.CDS.1263, g.239945.CDS.478, g.239945.CDS.908, g.239945.CDS.1620, g.239945.CDS.871, g.239945.CDS.1314, g.239945.CDS.1547, g.239945.CDS.1019, g.239945.CDS.1011

Subsystem: Pyruvate metabolism